TF network involved in salinity response

Organism: Ficus carica
Source: Plant Reactome R-FCR-9766881

Inferred computationally, by protein orthology, from the curated rice pathway; names of forms and residue numbers follow that pathway's proteins.

Part of: Response to salinity

Steps (the source gives no order; links and order are inferred where one step's product is used by another):

Step 1. Expression of OsNAC2
Outputs: FCD_00001428
Location: nucleoplasm
Positive regulators: ABA
Where:
  ABA = (+)-abscisate
Leads to: step 3

Step 2. Transcription of OsNAC1/OMTN1 in response to salinity
Outputs: FCD_00001428
Location: nucleoplasm
Leads to: step 3

Step 3. Expression of OsWRKY17
Outputs: FCD_00030227
Location: nucleoplasm
Inhibited by: FCD_00001428

Step 4. Expression of OsSAPK1
Outputs: SAPK1 (FCD_00012839)
Location: nucleoplasm

Step 5. Expression of MPK5
Outputs: Homologues of MPK5
Location: nucleoplasm
Where:
  Homologues of MPK5 = any of MPK5 (FCD_00001418), MPK5 (FCD_00002461)

Step 6. Expression of MPK8
Outputs: MPK8 (FCD_00024766)
Location: nucleoplasm

Step 7. Expression of MPK15
Outputs: MPK15 (FCD_00018888)
Location: nucleoplasm

Step 8. Expression of OsERF096
Outputs: FCD_00009851
Location: nucleoplasm

Step 9. Expression of SNAC2 (OsNAC6)
Outputs: SNAC2 (OsNAC6) (FCD_00010312)
Location: nucleoplasm
Positive regulators: sodium chloride | FCD_00010973

Step 10. Expression of OsAB15
Outputs: Homologues of ABI5
Location: nucleoplasm
Where:
  Homologues of ABI5 = any of ABI5 (FCD_00007540), ABI5 (FCD_00022167)

Step 11. Expression of OsWRKY13
Outputs: FCD_00022716
Location: nucleoplasm

Step 12. Expression of ACA7
Outputs: ACA7 (FCD_00012374)
Location: plasma membrane
Inhibited by: FCD_00010973 [nucleoplasm]

Step 13. Transcription of OsNAC10 in response to salinity
Outputs: FCD_00007896
Location: nucleoplasm

Step 14. Transcription of ONAC131 in response to salinity
Outputs: FCD_00007896
Location: nucleoplasm
Positive regulators: Homologues of OsDRAP1 (aka ERF48, OsERF48)
Where:
  Homologues of OsDRAP1 (aka ERF48, OsERF48) = any of FCD_00012962, FCD_00007835

Participating genes (17): FCD_00001418, FCD_00001428, FCD_00002461, FCD_00007540, FCD_00007835, FCD_00007896, FCD_00009851, FCD_00010312, FCD_00010973, FCD_00012374, FCD_00012839, FCD_00012962, FCD_00018888, FCD_00022167, FCD_00022716, FCD_00024766, FCD_00030227